# Degradation of flavonoids - Gulosibacter molinativorax
KEGG pathway gmn00946
Organism: Gulosibacter molinativorax (Prokaryotes > Bacteria > Actinomycetota > Gulosibacter)
Genes are placed on KEGG's reference pathway by orthology. The organism may not use every step.
Class: Metabolism > Biosynthesis of other secondary metabolites

Flavonoids are polyphenolic compounds with the C6-C3-C6 skeleton structure. Natural flavonoids, including their O-glycoside and C-glycoside forms, are synthesized as plant secondary metabolites and thus ubiquitously found in foods of plant origin. Because of the potential health benefits of dietary flavonoids, there has been much interest in characterizing the involvement of gut microbiome and identifying key metabolites and their interactions. For example, equol metabolized from soy products is known to have estrogenic activity.

## Reactions
Daidzin => Daidzein. Daidzin + H2O <=> Daidzein + beta-D-Glucose (R13051, EC 3.2.1.21). Catalysed by beta-glucosidase: bglB (GMOLON4_1857).
Genistin => Genistein. Genistin + H2O <=> Genistein + beta-D-Glucose (R13052, EC 3.2.1.21). Catalysed by beta-glucosidase: bglB.
Isoquercitrin => Quercetin. Isoquercitrin + H2O <=> Quercetin + beta-D-Glucose (R13065, EC 3.2.1.21). Catalysed by beta-glucosidase: bglB.
Naringenin 7-O-beta-D-glucoside => Naringenin. Naringenin 7-O-beta-D-glucoside + H2O <=> Naringenin + beta-D-Glucose (R13081, EC 3.2.1.21). Catalysed by beta-glucosidase: bglB.
